Mycolic acid biosynthesis - Streptomyces cyaneochromogenes
KEGG pathway scya00074
Organism: Streptomyces cyaneochromogenes (Prokaryotes > Bacteria > Actinomycetota > Streptomyces)
The steps and any description are KEGG's general ones. This genome's genes are matched to them by orthology.
Class: Metabolism > Lipid metabolism

[Reactions]
- Acetyl-CoA => Malonyl-CoA. ATP + Acetyl-CoA + HCO3- <=> ADP + Orthophosphate + Malonyl-CoA (R00742, EC 6.4.1.2). Catalysed by acetyl-CoA/propionyl-CoA/long-chain acyl-CoA carboxylase, biotin carboxylase, biotin carboxyl carrier protein: EJ357_29155, EJ357_34795.
- Malonyl-CoA + Acyl-carrier protein => Malonyl-[acyl-carrier protein]. Malonyl-CoA + Acyl-carrier protein <=> CoA + Malonyl-[acyl-carrier protein] (R01626, EC 2.3.1.39). Catalysed by [acyl-carrier-protein] S-malonyltransferase: EJ357_13985.
- Long-chain trans-2-enoyl-[acyl-carrier protein] => Long-chain acyl-[acyl-carrier protein]. Long-chain acyl-[acyl-carrier protein] + NAD+ <=> Long-chain trans-2-enoyl-[acyl-carrier protein] + NADH + H+ (R13261, EC 1.3.1.118). Catalysed by meromycolic acid enoyl-[acyl-carrier protein] reductase: fabI (EJ357_10365).
- Very-long-chain trans-2-enoyl-[acyl-carrier protein] => Very-long-chain acyl-[acyl-carrier protein]. Very-long-chain acyl-[acyl-carrier protein] + NAD+ <=> Very-long-chain trans-2-enoyl-[acyl-carrier protein] + NADH + H+ (R13265, EC 1.3.1.118). Catalysed by meromycolic acid enoyl-[acyl-carrier protein] reductase: fabI.
- Ultra-long-chain mono-unsaturated trans-2-enoyl-[acyl-carrier protein] => Ultra-long-chain mono-unsaturated acyl-[acyl-carrier protein]. Ultra-long-chain mono-unsaturated acyl-[acyl-carrier protein] + NAD+ <=> Ultra-long-chain mono-unsaturated trans-2-enoyl-[acyl-carrier protein] + NADH + H+ (R13269, EC 1.3.1.118). Catalysed by meromycolic acid enoyl-[acyl-carrier protein] reductase: fabI.
- Ultra-long-chain di-unsaturated trans-2-enoyl-[acyl-carrier protein] => Ultra-long-chain di-unsaturated acyl-[acyl-carrier protein]. Ultra-long-chain di-unsaturated acyl-[acyl-carrier protein] + NAD+ <=> Ultra-long-chain di-unsaturated trans-2-enoyl-[acyl-carrier protein] + NADH + H+ (R13273, EC 1.3.1.118). Catalysed by meromycolic acid enoyl-[acyl-carrier protein] reductase: fabI.
- Very-long-chain acyl-CoA => Very-long-chain alpha-carboxyacyl-CoA. ATP + Very-long-chain acyl-CoA + HCO3- <=> ADP + Orthophosphate + Very-long-chain alpha-carboxyacyl-CoA (R13256, EC 6.4.1.-). Catalysed by acetyl-CoA/propionyl-CoA/long-chain acyl-CoA carboxylase, biotin carboxylase, biotin carboxyl carrier protein: EJ357_29155, EJ357_34795; propionyl-CoA/long-chain acyl-CoA carboxylase carboxyl transferase subunit: EJ357_29180; acyl-CoA carboxylase epsilon subunit: EJ357_29175.
- Apo-[acyl-carrier protein] => Acyl-carrier protein. CoA + Apo-[acyl-carrier protein] <=> Adenosine 3',5'-bisphosphate + Acyl-carrier protein (R01625, EC 2.7.8.7). Catalysed by holo-[acyl-carrier protein] synthase: EJ357_27955, acpS (EJ357_39470); enterobactin synthetase component D / holo-[acyl-carrier protein] synthase: EJ357_39975.

[Other genes on the map]
- EJ357_13995: acyl carrier protein [K02078]
- EJ357_20830: acyl carrier protein [K02078]
- EJ357_39460: acyl carrier protein [K02078]
- EJ357_43410: acyl carrier protein [K02078]
- EJ357_40295: acyl-ACP desaturase [K03921; EC 1.14.19.2, 1.14.19.11, 1.14.19.26]
